CDP-diacylglycerol biosynthesis in Deinococcus radiophilus

Class: Phospholipid metabolism. Proteins placed by automatic annotation (unreviewed entries).

Sub-pathway: CDP-diacylglycerol from sn-glycerol 3-phosphate
Step 3 of 3: phosphatidate cytidylyltransferase (EC 2.7.7.41). Genes: EJ104_02770 (A0A3S0KM67)
  a 1,2-diacyl-sn-glycero-3-phosphate + CTP + H(+) = a CDP-1,2-diacyl-sn-glycerol + diphosphate [RHEA:16229]
